Protein translocation > chloroplast > outer envelope TOC translocation system > regulatory factor (Toc12)
Erigeron canadensis, MapMan bin assignment (PLAZA 5.0)

Identifier: 23.1.2.5
Parent bin: Protein translocation > chloroplast > outer envelope TOC translocation system

Genes assigned to this bin (3):
- ECA232G4261
- ECA246G2335
- ECA247G3925
